Lipoprotein biosynthesis (diacylglyceryl transfer) in Mycolicibacterium tokaiense

Class: Protein modification. Proteins placed by automatic annotation (unreviewed entries).

Member: phosphatidylglycerol--prolipoprotein diacylglyceryl transferase (EC 2.5.1.145). Genes: lgt (NCTC10821_00200, A0A378T978)
  L-cysteinyl-[prolipoprotein] + a 1,2-diacyl-sn-glycero-3-phospho-(1'-sn-glycerol) = an S-1,2-diacyl-sn-glyceryl-L-cysteinyl-[prolipoprotein] + sn-glycerol 1-phosphate + H(+) [RHEA:56712]
